N-acetylmuramate degradation in Limnoglobus roseus

Class: Amino-sugar metabolism. Proteins placed by automatic annotation (unreviewed entries).

Member: N-acetylmuramic acid 6-phosphate etherase (EC 4.2.1.126). Genes: murQ (PX52LOC_01430, A0A5C1A746)
  N-acetyl-D-muramate 6-phosphate + H2O = N-acetyl-D-glucosamine 6-phosphate + (R)-lactate [RHEA:26410]
